Organism: Ezakiella massiliensis Marseille-P2951T, genome GCF_900120165.1 (Tissierellia); 2 of 11 orthologous groups of one pathway present.

- ThiI, Adenylyl- and sulfurtransferase ThiI (COG0301; EC 2.8.1.4): BQ4440_RS00590 (WP_075573511.1, 385 aa)
  [ThiI sulfur-carrier protein]-S-sulfanyl-L-cysteine + a uridine in tRNA + 2 reduced [2Fe-2S]-[ferredoxin] + ATP + H(+) = [ThiI sulfur-carrier protein]-L-cysteine + a 4-thiouridine in tRNA + 2 oxidized [2Fe-2S]-[ferredoxin] + AMP + diphosphate
- ThiN, Thiamine pyrophosphokinase (COG1564; EC 2.7.6.2): BQ4440_RS01495 (WP_075573677.1, 218 aa)
  thiamine + ATP = thiamine diphosphate + AMP + H(+)
Not found in this genome: ThiC (COG0422), ThiD (COG0351), ThiS (COG2104), ThiE (COG0352), ThiG (COG2022), ThiH (COG1060), ThiL (COG0611), ThiM (COG2145), ThiR (COG1992)

Pathway or system: Thiamine biosynthesis.
